Adenosylcobalamin biosynthesis in Crenobacter caeni

Class: Cofactor biosynthesis. Proteins placed by automatic annotation (unreviewed entries).

Sub-pathway: adenosylcobalamin from cob(II)yrinate a,c-diamide
Step 5 of 7: adenosylcobinamide-phosphate guanylyltransferase (EC 2.7.7.62); adenosylcobinamide kinase (EC 2.7.1.156). Genes: cobU (GZH52_12870, A0A6B2KTW6)
  adenosylcob(III)inamide phosphate + GTP + H(+) = adenosylcob(III)inamide-GDP + diphosphate [RHEA:22712]
  adenosylcob(III)inamide + GTP = adenosylcob(III)inamide phosphate + GDP + H(+) [RHEA:15765]
  adenosylcob(III)inamide + ATP = adenosylcob(III)inamide phosphate + ADP + H(+) [RHEA:15769]
Step 7 of 7: adenosylcobinamide-GDP ribazoletransferase (EC 2.7.8.26). Genes: cobS (GZH52_12890, A0A6B2KTV3)
  alpha-ribazole 5'-phosphate + adenosylcob(III)inamide-GDP = adenosylcob(III)alamin 5'-phosphate + GMP + H(+) [RHEA:23560]
  alpha-ribazole + adenosylcob(III)inamide-GDP = adenosylcob(III)alamin + GMP + H(+) [RHEA:16049]

Sub-pathway: precorrin-2 from uroporphyrinogen III
Step 1 of 1: uroporphyrinogen-III C-methyltransferase (EC 2.1.1.107); precorrin-2 dehydrogenase (EC 1.3.1.76); sirohydrochlorin ferrochelatase (EC 4.99.1.4). Genes: cobA (GZH52_11870, A0A6B2KTU4)
  uroporphyrinogen III + 2 S-adenosyl-L-methionine = precorrin-2 + 2 S-adenosyl-L-homocysteine + H(+) [RHEA:32459]
  precorrin-2 + NAD(+) = sirohydrochlorin + NADH + 2 H(+) [RHEA:15613]
  siroheme + 2 H(+) = sirohydrochlorin + Fe(2+) [RHEA:24360]

Not placed at a step:
Member: threonine-phosphate decarboxylase (EC 4.1.1.81). Genes: GZH52_12810 (A0A6B2KU44)
  O-phospho-L-threonine + H(+) = (R)-1-aminopropan-2-yl phosphate + CO2 [RHEA:11492]
Other members. Genes: cobD (GZH52_12805, A0A6B2KUC2), cobQ (GZH52_12820, A0A6B2KUG8), cobD (GZH52_15730, A0A6B2KW20)
